L-isoleucine biosynthesis in Pelotomaculum schinkii

Class: Amino-acid biosynthesis. Proteins placed by automatic annotation (unreviewed entries).

Sub-pathway: 2-oxobutanoate from pyruvate
Step 1 of 3: (R)-citramalate synthase (EC 2.3.3.21). Genes: leuA_3 (Psch_01532, A0A4Y7RI30)
  pyruvate + acetyl-CoA + H2O = (3R)-citramalate + CoA + H(+) [RHEA:19045]

Sub-pathway: L-isoleucine from 2-oxobutanoate
Step 1 of 4: acetolactate synthase (EC 2.2.1.6). Genes: ilvH_1 (Psch_01019, A0A4Y7REL9), ilvH_2 (Psch_01540, A0A4Y7RG42), ilvB_2 (Psch_01541, A0A4Y7RGP8), ilvB_1 (Psch_01538, A0A4Y7RGR6)
  2 pyruvate + H(+) = (2S)-2-acetolactate + CO2 [RHEA:25249]
Step 2 of 4: ketol-acid reductoisomerase (NADP(+)) (EC 1.1.1.86); ketol-acid reductoisomerase [NAD(P)(+)] (EC 1.1.1.383). Genes: ilvC_1 (Psch_01539, A0A4Y7RG59)
  (2R)-2,3-dihydroxy-3-methylbutanoate + NADP(+) = (2S)-2-acetolactate + NADPH + H(+) [RHEA:22068]
  (2R,3R)-2,3-dihydroxy-3-methylpentanoate + NADP(+) = (S)-2-ethyl-2-hydroxy-3-oxobutanoate + NADPH + H(+) [RHEA:13493]
Step 3 of 4: dihydroxy-acid dehydratase (EC 4.2.1.9). Genes: ilvD (Psch_00933, A0A4Y7RF95)
  (2R,3R)-2,3-dihydroxy-3-methylpentanoate = (S)-3-methyl-2-oxopentanoate + H2O [RHEA:27694]
  (2R)-2,3-dihydroxy-3-methylbutanoate = 3-methyl-2-oxobutanoate + H2O [RHEA:24809]
Step 4 of 4: branched-chain-amino-acid transaminase (EC 2.6.1.42). Genes: ilvE (Psch_01542, A0A4Y7RI39)
  L-leucine + 2-oxoglutarate = 4-methyl-2-oxopentanoate + L-glutamate [RHEA:18321]
  L-valine + 2-oxoglutarate = 3-methyl-2-oxobutanoate + L-glutamate [RHEA:24813]
  L-isoleucine + 2-oxoglutarate = (S)-3-methyl-2-oxopentanoate + L-glutamate [RHEA:24801]
